Organism: Populus trichocarpa
Source: PlantGSEA

Genes (1):
- Potri.013G080200

Set: KEGG_THO_COMPLEX_SUBUNIT_7
THO complex subunit 7
